Carbohydrate-active enzymes of one genome, by CAZy family (JGI protein ids).
Glycoside Hydrolases (GH) in 43 proteins; GlycosylTransferases (GT) in 57 proteins; Carbohydrate Esterases (CE) in 1 proteins; Auxiliary Activitys (AA) in 10 proteins; Carbohydrate-Binding Modules (CBM) in 10 proteins

GH5 (4): 2703; 3290; 4705; 2700
GH13+GH133 (1): 2093
GH15 (1): 2170
GH16 (3): 1826; 4550; 1825
GH17 (3): 4446; 1333; 2355
GH18 (1): 3674
GH18+CBM19 (1): 2681
GH31 (2): 2894; 2895
GH32 (1): 1141
GH37 (1): 186
GH38 (1): 97
GH47 (3): 3369; 4067; 931
GH63 (1): 4447
GH65 (1): 3804
GH72 (3): 4218; 1400; 258
GH72+CBM43 (2): 523; 2353
GH76 (2): 3765; 3071
GH81 (1): 3846
GH85 (1): 880
GH132 (3): 2211; 3784; 54
GHnc (3): 1523; 4020; 4574
GT1 (3): 3975; 4981; 4562
GT2 (5): 165; 163; 1699; 2094; 3129
GT3 (1): 3043
GT4 (3): 1839; 2160; 3748
GT8 (2): 2184; 3789
GT15 (7): 644; 2223; 2904; 3624; 87; 2181; 3606
GT20 (3): 4606; 1993; 4656
GT22 (4): 2553; 2410; 296; 3894
GT24 (1): 2242
GT32 (3): 4429; 3615; 4138
GT33 (1): 1969
GT34 (2): 2787; 116
GT35 (1): 1536
GT39 (5): 1867; 2280; 954; 324; 4530
GT48 (2): 2354; 522
GT50 (1): 4537
GT57 (2): 483; 1601
GT58 (1): 734
GT59 (1): 1218
GT62 (3): 3601; 4635; 3455
GT66 (1): 4455
GT71 (4): 4209; 2793; 203; 3810
GT76 (1): 190
CE4 (1): 594
AA1 (4): 3990; 4353; 3343; 2877
AA2 (1): 4805
AA3 (2): 4046; 3240
AA6 (3): 124; 2993; 127
CBM18+GH16 (2): 3494; 3460
CBM21 (2): 2774; 2670
CBM48 (2): 4243; 3162
CBM48+GH13 (1): 2975

The entry described above is Zygosaccharomyces rouxii CBS732 (Zygro1).